A KEGG organism pathway
Organism: Gluconobacter albidus (Prokaryotes > Bacteria > Alphaproteobacteria > Gluconobacter)
Genes are placed on KEGG's reference pathway by orthology. The organism may not use every step.

## Reaction sequence 1
1. Glycerone phosphate <=> D-Glyceraldehyde 3-phosphate. D-Glyceraldehyde 3-phosphate <=> Glycerone phosphate (R01015, EC 5.3.1.1). Catalysed by triosephosphate isomerase (TIM): A0U94_06295.
2. D-Glyceraldehyde 3-phosphate <=> 3-Phospho-D-glyceroyl phosphate. D-Glyceraldehyde 3-phosphate + Orthophosphate + NAD+ <=> 3-Phospho-D-glyceroyl phosphate + NADH + H+ (R01061, EC 1.2.1.12). Catalysed by glyceraldehyde 3-phosphate dehydrogenase (phosphorylating): gapA (A0U94_09655).
3. 3-Phospho-D-glyceroyl phosphate <=> 3-Phospho-D-glycerate. ATP + 3-Phospho-D-glycerate <=> ADP + 3-Phospho-D-glyceroyl phosphate (R01512, EC 2.7.2.3). Catalysed by phosphoglycerate kinase: pgk (A0U94_09650).
4. 3-Phospho-D-glycerate <=> 2-Phospho-D-glycerate. 2-Phospho-D-glycerate <=> 3-Phospho-D-glycerate (R01518, EC 5.4.2.12). Catalysed by 2,3-bisphosphoglycerate-independent phosphoglycerate mutase: A0U94_08700.
5. 2-Phospho-D-glycerate <=> Phosphoenolpyruvate. 2-Phospho-D-glycerate <=> Phosphoenolpyruvate + H2O (R00658, EC 4.2.1.11). Catalysed by enolase 1/2/3: eno (A0U94_06270).
6. Phosphoenolpyruvate => Pyruvate. ATP + Pyruvate <=> ADP + Phosphoenolpyruvate (R00200, EC 2.7.1.40). Catalysed by pyruvate kinase: A0U94_06120.

## Reaction sequence 2
1. Pyruvate + Thiamin diphosphate => 2-(alpha-Hydroxyethyl)thiamine diphosphate. Pyruvate + Thiamin diphosphate <=> 2-(alpha-Hydroxyethyl)thiamine diphosphate + CO2 (R00014, EC 1.2.4.1, 4.1.1.1). Catalysed by pyruvate dehydrogenase E1 component subunit alpha: A0U94_06325; pyruvate dehydrogenase E1 component subunit beta: A0U94_06330; pyruvate decarboxylase: A0U94_13040, A0U94_14190.
2. 2-(alpha-Hydroxyethyl)thiamine diphosphate + Enzyme N6-(lipoyl)lysine <=> [Dihydrolipoyllysine-residue acetyltransferase] S-acetyldihydrolipoyllysine + Thiamin diphosphate (R03270, EC 1.2.4.1). Catalysed by pyruvate dehydrogenase E1 component subunit alpha: A0U94_06325; pyruvate dehydrogenase E1 component subunit beta: A0U94_06330.
3. [Dihydrolipoyllysine-residue acetyltransferase] S-acetyldihydrolipoyllysine <=> Acetyl-CoA + Enzyme N6-(dihydrolipoyl)lysine. Acetyl-CoA + Enzyme N6-(dihydrolipoyl)lysine <=> CoA + [Dihydrolipoyllysine-residue acetyltransferase] S-acetyldihydrolipoyllysine (R02569, EC 2.3.1.12). Catalysed by pyruvate dehydrogenase E2 component (dihydrolipoyllysine-residue acetyltransferase): A0U94_06335.
  Alternative to steps 1-3: Pyruvate => Acetyl-CoA. Pyruvate + CoA + NAD+ <=> Acetyl-CoA + CO2 + NADH + H+ (R00209, EC 1.2.1.104). Catalysed by pyruvate dehydrogenase E1 component subunit alpha: A0U94_06325; pyruvate dehydrogenase E1 component subunit beta: A0U94_06330; dihydrolipoyl dehydrogenase: A0U94_06340; pyruvate dehydrogenase E2 component (dihydrolipoyllysine-residue acetyltransferase): A0U94_06335.
4. Enzyme N6-(dihydrolipoyl)lysine <=> Enzyme N6-(lipoyl)lysine. Enzyme N6-(dihydrolipoyl)lysine + NAD+ <=> Enzyme N6-(lipoyl)lysine + NADH + H+ (R07618, EC 1.8.1.4). Catalysed by dihydrolipoyl dehydrogenase: A0U94_06340.

## Reaction sequence 3 (genes listed for only part of it)
1. alpha-D-Glucose => alpha-D-Glucose 6-phosphate. ATP + alpha-D-Glucose <=> ADP + alpha-D-Glucose 6-phosphate (R01786, EC 2.7.1.2). Catalysed by glucokinase: A0U94_06910.
2. alpha-D-Glucose 6-phosphate <=> D-Fructose 6-phosphate (R13199, EC 5.3.1.9). Catalysed by transaldolase / glucose-6-phosphate isomerase: A0U94_02610.
3. D-Fructose 6-phosphate => D-Fructose 1,6-bisphosphate. Reaction R00756 or R05805. No gene is listed for this step.
4. D-Fructose 1,6-bisphosphate <=> Glycerone phosphate + D-Glyceraldehyde 3-phosphate (R01068, EC 4.1.2.13). Catalysed by fructose-bisphosphate aldolase, class I: A0U94_01870; fructose-bisphosphate aldolase, class II: A0U94_11395.
5. Glycerone phosphate <=> D-Glyceraldehyde 3-phosphate. Reaction R01015 (A0U94_06295), as in step 1 of reaction sequence 1.
6. D-Glyceraldehyde 3-phosphate <=> 3-Phospho-D-glyceroyl phosphate. Reaction R01061 (gapA), as in step 2 of reaction sequence 1.
7. 3-Phospho-D-glyceroyl phosphate <=> 3-Phospho-D-glycerate. Reaction R01512 (pgk), as in step 3 of reaction sequence 1.
8. 3-Phospho-D-glycerate <=> 2-Phospho-D-glycerate. Reaction R01518 (A0U94_08700), as in step 4 of reaction sequence 1.
9. 2-Phospho-D-glycerate <=> Phosphoenolpyruvate. Reaction R00658 (eno), as in step 5 of reaction sequence 1.
10. Phosphoenolpyruvate => Pyruvate. Reaction R00200 (A0U94_06120), as in step 6 of reaction sequence 1.

## Further reactions
  D-Fructose 1,6-bisphosphate => D-Fructose 6-phosphate. D-Fructose 1,6-bisphosphate + H2O <=> D-Fructose 6-phosphate + Orthophosphate (R00762, EC 3.1.3.11). Catalysed by fructose-1,6-bisphosphatase II / sedoheptulose-1,7-bisphosphatase: glpX (A0U94_01740).
  alpha-D-Glucose <=> beta-D-Glucose (R01602, EC 5.1.3.3). Catalysed by aldose 1-epimerase: A0U94_11240.
  beta-D-Glucose => beta-D-Glucose 6-phosphate. ATP + beta-D-Glucose <=> ADP + beta-D-Glucose 6-phosphate (R01600, EC 2.7.1.2). Catalysed by glucokinase: A0U94_06910.
  alpha-D-Glucose 6-phosphate <=> beta-D-Glucose 6-phosphate (R02739, EC 5.3.1.9). Catalysed by transaldolase / glucose-6-phosphate isomerase: A0U94_02610.
  alpha-D-Glucose 6-phosphate <=> beta-D-Fructose 6-phosphate (R02740, EC 5.3.1.9). Catalysed by transaldolase / glucose-6-phosphate isomerase: A0U94_02610.
  Acetate => Acetyl-CoA. ATP + Acetate + CoA <=> AMP + Diphosphate + Acetyl-CoA (R00235, EC 6.2.1.1). Catalysed by acetyl-CoA synthetase: A0U94_09090.
  2-(alpha-Hydroxyethyl)thiamine diphosphate => Acetaldehyde. Acetaldehyde + Thiamin diphosphate <=> 2-(alpha-Hydroxyethyl)thiamine diphosphate (R00755, EC 4.1.1.1). Catalysed by pyruvate decarboxylase: A0U94_13040, A0U94_14190.
  Ethanol <=> Acetaldehyde. Ethanol + NADP+ <=> Acetaldehyde + NADPH + H+ (R00746, EC 1.1.1.2). Catalysed by alcohol dehydrogenase (NADP+): A0U94_00080.
  Ethanol <=> Acetaldehyde. Ethanol + NAD+ <=> Acetaldehyde + NADH + H+ (R00754, EC 1.1.1.1). Catalysed by S-(hydroxymethyl)glutathione dehydrogenase / alcohol dehydrogenase: A0U94_04200, A0U94_14280, A0U94_14335.
  D-Glucose 1-phosphate <=> alpha-D-Glucose 6-phosphate (R00959, EC 5.4.2.2). Catalysed by phosphoglucomutase: A0U94_09525.
  Ethanol => Acetaldehyde. Ethanol + Ubiquinone <=> Acetaldehyde + Ubiquinol (R09479, EC 1.1.5.5). Catalysed by alcohol dehydrogenase (quinone), dehydrogenase subunit: A0U94_12975; alcohol dehydrogenase (quinone), cytochrome c subunit: A0U94_12970.

## Compounds on the reference map, across all species
Pyruvate; Acetyl-CoA; D-Glucose; Acetate; Oxaloacetate; Thiamin diphosphate; Phosphoenolpyruvate; Acetaldehyde; D-Fructose 6-phosphate; D-Glucose 1-phosphate; Glycerone phosphate; D-Glyceraldehyde 3-phosphate; (S)-Lactate; 3-Phospho-D-glycerate; beta-D-Glucose; 3-Phospho-D-glyceroyl phosphate; alpha-D-Glucose; D-Fructose 1,6-bisphosphate; Ethanol; 2-Phospho-D-glycerate; alpha-D-Glucose 6-phosphate; 2,3-Bisphospho-D-glycerate; beta-D-Glucose 6-phosphate; Salicin; 2-(alpha-Hydroxyethyl)thiamine diphosphate; Arbutin; Arbutin 6-phosphate; Salicin 6-phosphate; Enzyme N6-(lipoyl)lysine; Enzyme N6-(dihydrolipoyl)lysine; [Dihydrolipoyllysine-residue acetyltransferase] S-acetyldihydrolipoyllysine

Name of this pathway: Glycolysis / Gluconeogenesis - Gluconobacter albidus
KEGG pathway gal00010
Class: Metabolism > Carbohydrate metabolism

Glycolysis is the process of converting glucose into pyruvate and generating small amounts of ATP (energy) and NADH (reducing power). It is a central pathway that produces important precursor metabolites: six-carbon compounds of glucose-6P and fructose-6P and three-carbon compounds of glycerone-P, glyceraldehyde-3P, glycerate-3P, phosphoenolpyruvate, and pyruvate. Acetyl-CoA, another important precursor metabolite, is produced by oxidative decarboxylation of pyruvate. When the enzyme genes of this pathway are examined in completely sequenced genomes, the reaction steps of three-carbon compounds from glycerone-P to pyruvate form a conserved core module, which is found in almost all organisms and which sometimes contains operon structures in bacterial genomes. Gluconeogenesis is a synthesis pathway of glucose from noncarbohydrate precursors. It is essentially a reversal of glycolysis with minor variations of alternative paths.

## Modules complete in this genome
  Glycolysis, core module involving three-carbon compounds (M00002)
  Pyruvate oxidation, pyruvate => acetyl-CoA (M00307)

## Related pathways
  Citrate cycle (TCA cycle); Pentose phosphate pathway; Starch and sucrose metabolism; Pyruvate metabolism; Propanoate metabolism; Carbon fixation by Calvin cycle
